# Biosynthesis of unsaturated fatty acids - Methylocystis parvus
KEGG pathway mpar01040
Organism: Methylocystis parvus (Prokaryotes > Bacteria > Alphaproteobacteria > Methylocystis)
The steps and any description are KEGG's general ones. This genome's genes are matched to them by orthology.
Only part of this genome's gene assignments is listed here.
Class: Metabolism > Lipid metabolism

## Reactions
- Palmitoyl-CoA => Hexadecanoic acid. Palmitoyl-CoA + H2O <=> CoA + Hexadecanoic acid (R01274, EC 3.1.2.2, 3.1.2.-). Catalysed by acyl-CoA thioesterase I: F7D14_06115, F7D14_16170.
